Pathway: Methane metabolism - Chthonomonas calidirosea
KEGG pathway ccz00680
Organism: Chthonomonas calidirosea (Prokaryotes > Bacteria > Armatimonadota > Chthonomonas)
The steps and any description are KEGG's general ones. This genome's genes are matched to them by orthology.
Class: Metabolism > Energy metabolism

[Formaldehyde assimilation, serine pathway (module M00346, partly present)]
1) Glycine => L-Serine. 5,10-Methylenetetrahydrofolate + Glycine + H2O <=> Tetrahydrofolate + L-Serine (R00945, EC 2.1.2.1). Catalysed by glycine hydroxymethyltransferase: CCALI_02644.
2) L-Serine => Hydroxypyruvate. L-Serine + Glyoxylate <=> Hydroxypyruvate + Glycine (R00588, EC 2.6.1.45). Catalysed by alanine-glyoxylate transaminase / serine-glyoxylate transaminase / serine-pyruvate transaminase: CCALI_00465.
3) Hydroxypyruvate => D-Glycerate. Reaction R01388. No gene is listed for this step.
4) D-Glycerate => 2-Phospho-D-glycerate. Reaction R08572. No gene is listed for this step.
5) 2-Phospho-D-glycerate <=> Phosphoenolpyruvate. 2-Phospho-D-glycerate <=> Phosphoenolpyruvate + H2O (R00658, EC 4.2.1.11). Catalysed by enolase 1/2/3: CCALI_02199.
6) Phosphoenolpyruvate => Oxaloacetate. Orthophosphate + Oxaloacetate <=> H2O + Phosphoenolpyruvate + CO2 (R00345, EC 4.1.1.31). Catalysed by phosphoenolpyruvate carboxylase: CCALI_01823.
7) Oxaloacetate => (S)-Malate. (S)-Malate + NAD+ <=> Oxaloacetate + NADH + H+ (R00342, EC 1.1.1.37). Catalysed by malate dehydrogenase: CCALI_00260.
8) (S)-Malate => L-Malyl-CoA. Reaction R01256. No gene is listed for this step.
9) L-Malyl-CoA => Glyoxylate. Reaction R00473. No gene is listed for this step.
10) Glyoxylate => Glycine. Reaction R00588 (CCALI_00465), as in step 2 of module M00346.

[Serine biosynthesis, glycerate-3P => serine (module M00020, partly present)]
1) 3-Phospho-D-glycerate => 3-Phosphonooxypyruvate. 3-Phospho-D-glycerate + NAD+ <=> 3-Phosphonooxypyruvate + NADH + H+ (R01513, EC 1.1.1.95). Catalysed by D-3-phosphoglycerate dehydrogenase / 2-oxoglutarate reductase: CCALI_02451.
2) 3-Phosphonooxypyruvate => O-Phospho-L-serine. O-Phospho-L-serine + 2-Oxoglutarate <=> 3-Phosphonooxypyruvate + L-Glutamate (R04173, EC 2.6.1.52). Catalysed by phosphoserine aminotransferase: CCALI_00700.
3) O-Phospho-L-serine => L-Serine. Reaction R00582. No gene is listed for this step.

[Formaldehyde assimilation, ribulose monophosphate pathway (module M00345, partly present)]
1) D-Ribulose 5-phosphate + Formaldehyde => D-arabino-Hex-3-ulose 6-phosphate. Reaction R05338. No gene is listed for this step.
2) D-arabino-Hex-3-ulose 6-phosphate => D-Fructose 6-phosphate. Reaction R05339. No gene is listed for this step.
3) D-Fructose 6-phosphate => D-Fructose 1,6-bisphosphate. ATP + D-Fructose 6-phosphate <=> ADP + D-Fructose 1,6-bisphosphate (R00756, EC 2.7.1.11). Catalysed by ATP-dependent phosphofructokinase / diphosphate-dependent phosphofructokinase: CCALI_01375.
4) D-Fructose 1,6-bisphosphate <=> D-Glyceraldehyde 3-phosphate. D-Fructose 1,6-bisphosphate <=> Glycerone phosphate + D-Glyceraldehyde 3-phosphate (R01068, EC 4.1.2.13). Catalysed by fructose-bisphosphate aldolase, class II: CCALI_02734; fructose-bisphosphate aldolase, class I: CCALI_01682.

[Further reactions]
- Acetate <=> Acetyl phosphate. ATP + Acetate <=> ADP + Acetyl phosphate (R00315, EC 2.7.2.1). Catalysed by acetate kinase: CCALI_01837.
- Acetate <=> Acetyl-CoA. ATP + Acetate + CoA <=> AMP + Diphosphate + Acetyl-CoA (R00235, EC 6.2.1.1). Catalysed by acetyl-CoA synthetase: CCALI_01380.
- (2R)-O-Phospho-3-sulfolactate => (2R)-3-Sulfolactate. (2R)-O-Phospho-3-sulfolactate + H2O <=> (2R)-3-Sulfolactate + Orthophosphate (R05789, EC 3.1.3.71). Catalysed by 2-phosphosulfolactate phosphatase: CCALI_02619.
- (2R)-3-Sulfolactate => 3-Sulfopyruvate. (2R)-3-Sulfolactate + NAD+ <=> 3-Sulfopyruvate + NADH + H+ (R07136, EC 1.1.1.37). Catalysed by malate dehydrogenase: CCALI_00260.
- L-Serine => 5,10-Methylenetetrahydromethanopterin. L-Serine + 5,6,7,8-Tetrahydromethanopterin <=> 5,10-Methylenetetrahydromethanopterin + Glycine + H2O (R09099, EC 2.1.2.1). Catalysed by glycine hydroxymethyltransferase: CCALI_02644.
- 2-Phospho-D-glycerate <=> 3-Phospho-D-glycerate (R01518, EC 5.4.2.11, 5.4.2.12). Catalysed by 2,3-bisphosphoglycerate-dependent phosphoglycerate mutase: CCALI_02366; 2,3-bisphosphoglycerate-independent phosphoglycerate mutase: CCALI_00497.
